Organism: Monodelphis domestica
Source: TargetScanHuman 8.0
Method: default predictions from seed matches in 3' UTRs; a lower score predicts stronger repression; sites lie in this species' sequence aligned to the human 3' UTR, and genes are matched by the human symbol

Cumulative weighted context++ score -0.4 or lower (1):
FIGN

Score from -0.4 to -0.2 (6):
AEBP2, DKFZP779J2370, FBXO33, MEF2D, VAPA, YWHAZ

Score weaker than -0.2, or not scored (6):
- DBNL (drebrin like)
- GATAD2B (GATA zinc finger domain containing 2B)
- TTN (titin)
- CAB39 (calcium binding protein 39)
- PSMD11 (proteasome 26S subunit, non-ATPase 11)
- C11orf30

microRNA family: miR-451 (seed AACCGUU)
Members: mdo-miR-451 AAACCGUUACCAUUACUGUGUU
